One subsystem of EMBL GEMs Nonomuraea maritima CGMCC 4 5681, a genome-scale metabolic model of Nonomuraea maritima CGMCC 4 5681: 20 reactions and 21 genes.
The model file names no subsystems; reactions are grouped by the subsystem or pathway that their identifiers have in BiGG, VMH, KEGG or MetaCyc, so a group may be only a fragment of its pathway.

1. 3-hydroxyisobutyryl-CoA hydrolase, EC 3.1.2.4
   H2O + (S)-3-Hydroxyisobutyryl-CoA => Coenzyme A + H+ + 3-Hydroxy-2-methylpropanoate  (cytosol)

2. 3-hydroxyisobutyrate dehydrogenase, EC 1.1.1.35
   Nicotinamide adenine dinucleotide + 3-Hydroxy-2-methylpropanoate => H+ + Nicotinamide adenine dinucleotide - reduced + (S)-Methylmalonate semialdehyde  (cytosol)

3. Acetolactate synthase, EC 2.2.1.6
   H+ + 2 Pyruvate => (S)-2-Acetolactate + CO2  (cytosol)
   Genes: (WP_090760513.1 and WP_090760515.1) or (WP_090760513.1 and WP_090764800.1) or (WP_090760513.1 and WP_090772859.1)

4. Ketol-acid reductoisomerase (2,3-dihydroxy-3-methylbutanoate), EC 1.1.1.86
   (R)-2,3-Dihydroxy-3-methylbutanoate + Nicotinamide adenine dinucleotide phosphate <=> (S)-2-Acetolactate + H+ + Nicotinamide adenine dinucleotide phosphate - reduced  (cytosol)
   Genes: WP_090760825.1

5. Acyl CoA dehydrogenase  isobutyryl CoA, EC 1.3.99.2
   O2 + 2 Isobutyryl-CoA => 2 H2O + 2 2-Methylprop-2-enoyl-CoA  (cytosol)
   Genes: WP_090762108.1

6. Dihydroxy-acid dehydratase (2,3-dihydroxy-3-methylbutanoate), EC 4.2.1.9
   (R)-2,3-Dihydroxy-3-methylbutanoate => 3-Methyl-2-oxobutanoate + H2O  (cytosol)
   Genes: WP_090760046.1 or WP_090760757.1 or WP_090773048.1 or WP_090773655.1

7. 2-isopropylmalate synthase, EC 2.3.3.13
   3-Methyl-2-oxobutanoate + Acetyl-CoA + H2O => 3-Carboxy-3-hydroxy-4-methylpentanoate + Coenzyme A + H+  (cytosol)
   Genes: WP_090759025.1 or WP_090760474.1

8. 2-isopropylmalate hydratase, EC 4.2.1.33
   2-Isopropylmaleate + H2O <=> 3-Carboxy-3-hydroxy-4-methylpentanoate  (cytosol)
   Genes: WP_090760441.1 and WP_090760819.1

9. Valine dehydrogenase, EC 1.4.1.23, 1.4.1.9
   H2O + Nicotinamide adenine dinucleotide + L-Valine <=> 3-Methyl-2-oxobutanoate + H+ + Nicotinamide adenine dinucleotide - reduced + Ammonium  (cytosol)
   Genes: WP_090770893.1

10. Valine transaminase, EC 2.6.1.6
   2-Oxoglutarate + L-Valine <=> 3-Methyl-2-oxobutanoate + L-Glutamate  (cytosol)
   Genes: WP_090760482.1 or WP_090762257.1

11. Isoleucine transaminase, EC 2.6.1.42
   2-Oxoglutarate + L-Isoleucine <=> (S)-3-Methyl-2-oxopentanoate + L-Glutamate  (cytosol)
   Genes: WP_090760482.1 or WP_090762257.1

12. Leucine transaminase, EC 2.6.1.67
   2-Oxoglutarate + L-Leucine <=> 4-Methyl-2-oxopentanoate + L-Glutamate  (cytosol)
   Genes: WP_090760482.1 or WP_090762257.1

13. L leucine dehydrogenase, EC 1.4.1.9
   H2O + L-Leucine + Nicotinamide adenine dinucleotide <=> 4-Methyl-2-oxopentanoate + H+ + Nicotinamide adenine dinucleotide - reduced + Ammonium  (cytosol)
   Genes: WP_090770893.1

14. 3-isopropylmalate dehydrogenase, EC 1.1.1.85
   3-Carboxy-2-hydroxy-4-methylpentanoate + Nicotinamide adenine dinucleotide => 3-Carboxy-4-methyl-2-oxopentanoate + H+ + Nicotinamide adenine dinucleotide - reduced  (cytosol)
   Genes: WP_090760484.1

15. 2-Oxo-4-methyl-3-carboxypentanoate decarboxylation, EC 1.1.1.85
   3-Carboxy-4-methyl-2-oxopentanoate + H+ => 4-Methyl-2-oxopentanoate + CO2  (cytosol)
   Genes: none (spontaneous)

16. 3-isopropylmalate dehydratase, EC 4.2.1.33
   3-Carboxy-2-hydroxy-4-methylpentanoate <=> 2-Isopropylmaleate + H2O  (cytosol)
   Genes: WP_090760441.1 and WP_090760819.1

17. L-threonine deaminase, EC 4.3.1.19
   L-Threonine => 2-Oxobutanoate + Ammonium  (cytosol)
   Genes: WP_090758363.1 or WP_090762293.1 or WP_090762383.1

18. 2-aceto-2-hydroxybutanoate synthase, EC 2.2.1.6
   2-Oxobutanoate + H+ + Pyruvate => (S)-2-Aceto-2-hydroxybutanoate + CO2  (cytosol)

19. Ketol-acid reductoisomerase (2-Acetolactate), EC 1.1.1.86
   (S)-2-Aceto-2-hydroxybutanoate + H+ + Nicotinamide adenine dinucleotide phosphate - reduced <=> (R)-2,3-Dihydroxy-3-methylpentanoate + Nicotinamide adenine dinucleotide phosphate  (cytosol)
   Genes: WP_090760825.1

20. Dihydroxy-acid dehydratase (2,3-dihydroxy-3-methylpentanoate), EC 4.2.1.9
   (R)-2,3-Dihydroxy-3-methylpentanoate => (S)-3-Methyl-2-oxopentanoate + H2O  (cytosol)
   Genes: WP_090760046.1 or WP_090760757.1 or WP_090773048.1 or WP_090773655.1

Genes: WP_090760513.1, WP_090760515.1, WP_090764800.1, WP_090772859.1, WP_090762108.1, WP_090760046.1, WP_090760757.1, WP_090773048.1, WP_090773655.1, WP_090760482.1, WP_090762257.1, WP_090760484.1, WP_090760441.1, WP_090760819.1, WP_090759025.1, WP_090760474.1, WP_090760825.1, WP_090770893.1, WP_090758363.1, WP_090762293.1, WP_090762383.1

Subsystem: Valine, leucine, and isoleucine metabolism